EMBL GEMs Moraxella atlantae NBRC 14588: Cell Envelope Biosynthesis
Organism: Moraxella atlantae NBRC 14588
111 reactions and 30 genes.
The model file names no subsystems; reactions are grouped by the subsystem or pathway that their identifiers have in BiGG, VMH, KEGG or MetaCyc, so a group may be only a fragment of its pathway.

1. 3-oxoacyl-[acyl-carrier-protein] reductase (n-C4:0), EC 1.1.1.100
   Acetoacetyl-ACP + H+ + NADPH ⇌ (3R)-3-Hydroxyacyl-[acyl-carrier protein] + NADP+  (cytosol)
   Genes: WP_067054699.1 or WP_067059309.1

2. 3-hydroxyacyl-[acyl-carrier-protein] dehydratase (n-C4:0), EC 4.2.1.58
   (3R)-3-Hydroxyacyl-[acyl-carrier protein] → But-2-enoyl-[acyl-carrier protein] + H2O  (cytosol)
   Genes: WP_067058843.1

3. Enoyl-[acyl-carrier-protein] reductase (NADH) (n-C4:0), EC 2.3.1.-
   But-2-enoyl-[acyl-carrier protein] + H+ + NADH → Butyryl-ACP (n-C4:0ACP) + NAD+  (cytosol)
   Genes: WP_067056464.1

4. 3-oxoacyl-[acyl-carrier-protein] synthase (n-C6:0), EC 2.3.1.86
   Butyryl-ACP (n-C4:0ACP) + H+ + Malonyl-[acyl-carrier protein] → 3-Oxohexanoyl-[acyl-carrier protein] + Acyl carrier protein + CO2  (cytosol)
   Genes: WP_067058408.1 or WP_067058864.1

5. 3-oxoacyl-[acyl-carrier-protein] reductase (n-C6:0), EC 2.3.1.86
   3-Oxohexanoyl-[acyl-carrier protein] + H+ + NADPH ⇌ (R)-3-Hydroxyhexanoyl-[acyl-carrier protein] + NADP+  (cytosol)
   Genes: WP_067054699.1 or WP_067059309.1

6. 3-hydroxyacyl-[acyl-carrier-protein] dehydratase (n-C6:0), EC 4.2.1.59
   (R)-3-Hydroxyhexanoyl-[acyl-carrier protein] → H2O + Trans-Hex-2-enoyl-[acyl-carrier protein]  (cytosol)
   Genes: WP_067058843.1

7. Enoyl-[acyl-carrier-protein] reductase (NADH) (n-C6:0), EC 2.3.1.-
   H+ + NADH + Trans-Hex-2-enoyl-[acyl-carrier protein] → Hexanoyl-ACP (n-C6:0ACP) + NAD+  (cytosol)
   Genes: WP_067056464.1

8. 3-oxoacyl-[acyl-carrier-protein] synthase (n-C8:0), EC 2.3.1.86
   H+ + Hexanoyl-ACP (n-C6:0ACP) + Malonyl-[acyl-carrier protein] → 3-Oxooctanoyl-[acyl-carrier protein] + Acyl carrier protein + CO2  (cytosol)
   Genes: WP_067058408.1 or WP_067058864.1

9. 3-oxoacyl-[acyl-carrier-protein] reductase (n-C8:0), EC 2.3.1.86
   3-Oxooctanoyl-[acyl-carrier protein] + H+ + NADPH ⇌ (R)-3-Hydroxyoctanoyl-[acyl-carrier protein] + NADP+  (cytosol)
   Genes: WP_067054699.1 or WP_067059309.1

10. 3-hydroxyacyl-[acyl-carrier-protein] dehydratase (n-C8:0), EC 4.2.1.59
   (R)-3-Hydroxyoctanoyl-[acyl-carrier protein] → H2O + Trans-Oct-2-enoyl-[acyl-carrier protein]  (cytosol)
   Genes: WP_067058843.1

11. Enoyl-[acyl-carrier-protein] reductase (NADH) (n-C8:0), EC 2.3.1.-
   H+ + NADH + Trans-Oct-2-enoyl-[acyl-carrier protein] → NAD+ + Octanoyl-ACP (n-C8:0ACP)  (cytosol)
   Genes: WP_067056464.1

12. 3-oxoacyl-[acyl-carrier-protein] synthase (n-C10:0), EC 2.3.1.86
   H+ + Malonyl-[acyl-carrier protein] + Octanoyl-ACP (n-C8:0ACP) → 3-Oxodecanoyl-[acyl-carrier protein] + Acyl carrier protein + CO2  (cytosol)
   Genes: WP_067058408.1 or WP_067058864.1

13. 3-oxoacyl-[acyl-carrier-protein] reductase (n-C10:0), EC 2.3.1.86
   3-Oxodecanoyl-[acyl-carrier protein] + H+ + NADPH ⇌ (R)-3-Hydroxydecanoyl-[acyl-carrier protein] + NADP+  (cytosol)
   Genes: WP_067054699.1 or WP_067059309.1

14. 3-hydroxyacyl-[acyl-carrier-protein] dehydratase (n-C10:0), EC 4.2.1.59
   (R)-3-Hydroxydecanoyl-[acyl-carrier protein] → H2O + Trans-Dec-2-enoyl-[acyl-carrier protein]  (cytosol)
   Genes: WP_067058843.1

15. Enoyl-[acyl-carrier-protein] reductase (NADH) (n-C10:0), EC 2.3.1.-
   H+ + NADH + Trans-Dec-2-enoyl-[acyl-carrier protein] → Decanoyl-ACP (n-C10:0ACP) + NAD+  (cytosol)
   Genes: WP_067056464.1

16. 3-oxoacyl-[acyl-carrier-protein] synthase (n-C12:0), EC 2.3.1.86
   Decanoyl-ACP (n-C10:0ACP) + H+ + Malonyl-[acyl-carrier protein] → 3-Oxododecanoyl-[acyl-carrier protein] + Acyl carrier protein + CO2  (cytosol)
   Genes: WP_067058408.1 or WP_067058864.1

17. 3-oxoacyl-[acyl-carrier-protein] reductase (n-C12:0), EC 2.3.1.86
   3-Oxododecanoyl-[acyl-carrier protein] + H+ + NADPH ⇌ (R)-3-Hydroxydodecanoyl-[acyl-carrier protein] + NADP+  (cytosol)
   Genes: WP_067054699.1 or WP_067059309.1

18. 3-hydroxyacyl-[acyl-carrier-protein] dehydratase (n-C12:0), EC 4.2.1.59
   (R)-3-Hydroxydodecanoyl-[acyl-carrier protein] → H2O + Trans-Dodec-2-enoyl-[acyl-carrier protein]  (cytosol)
   Genes: WP_067058843.1

19. Enoyl-[acyl-carrier-protein] reductase (NADH) (n-C12:0), EC 2.3.1.-
   H+ + NADH + Trans-Dodec-2-enoyl-[acyl-carrier protein] → Dodecanoyl-ACP (n-C12:0ACP) + NAD+  (cytosol)
   Genes: WP_067056464.1

20. 3-oxoacyl-[acyl-carrier-protein] synthase (n-C14:0), EC 2.3.1.86
   Dodecanoyl-ACP (n-C12:0ACP) + H+ + Malonyl-[acyl-carrier protein] → 3-Oxotetradecanoyl-[acyl-carrier protein] + Acyl carrier protein + CO2  (cytosol)
   Genes: WP_067058408.1 or WP_067058864.1

21. 3-oxoacyl-[acyl-carrier-protein] reductase (n-C14:0), EC 2.3.1.86
   3-Oxotetradecanoyl-[acyl-carrier protein] + H+ + NADPH ⇌ (R)-3-Hydroxytetradecanoyl-[acyl-carrier protein] + NADP+  (cytosol)
   Genes: WP_067054699.1 or WP_067059309.1

22. 3-hydroxyacyl-[acyl-carrier-protein] dehydratase (n-C14:0), EC 4.2.1.59
   (R)-3-Hydroxytetradecanoyl-[acyl-carrier protein] → H2O + Trans-Tetradec-2-enoyl-[acyl-carrier protein]  (cytosol)
   Genes: WP_067058843.1

23. Enoyl-[acyl-carrier-protein] reductase (NADH) (n-C14:0), EC 2.3.1.-
   H+ + NADH + Trans-Tetradec-2-enoyl-[acyl-carrier protein] → Myristoyl-ACP (n-C14:0ACP) + NAD+  (cytosol)
   Genes: WP_067056464.1

24. 3-oxoacyl-[acyl-carrier-protein] synthase (n-C16:0), EC 2.3.1.86
   H+ + Malonyl-[acyl-carrier protein] + Myristoyl-ACP (n-C14:0ACP) → 3-Oxohexadecanoyl-[acyl-carrier protein] + Acyl carrier protein + CO2  (cytosol)
   Genes: WP_067058408.1 or WP_067058864.1

25. 3-oxoacyl-[acyl-carrier-protein] reductase (n-C16:0), EC 2.3.1.86
   3-Oxohexadecanoyl-[acyl-carrier protein] + H+ + NADPH ⇌ R-3-hydroxypalmitoyl-[acyl-carrier protein] + NADP+  (cytosol)
   Genes: WP_067054699.1 or WP_067059309.1

26. 3-hydroxyacyl-[acyl-carrier-protein] dehydratase (n-C16:0), EC 4.2.1.59
   R-3-hydroxypalmitoyl-[acyl-carrier protein] → H2O + Trans-Hexadec-2-enoyl-[acyl-carrier protein]  (cytosol)
   Genes: WP_067058843.1

27. Enoyl-[acyl-carrier-protein] reductase (NADH) (n-C16:0), EC 1.3.1.9
   H+ + NADH + Trans-Hexadec-2-enoyl-[acyl-carrier protein] → NAD+ + Palmitoyl-ACP (n-C16:0ACP)  (cytosol)
   Genes: WP_067056464.1

28. 3-oxoacyl-[acyl-carrier-protein] synthase (n-C18:0), EC 2.3.1.41
   H+ + Malonyl-[acyl-carrier protein] + Palmitoyl-ACP (n-C16:0ACP) → 3-Oxooctadecanoyl-[acyl-carrier protein] + Acyl carrier protein + CO2  (cytosol)
   Genes: WP_067058408.1 or WP_067058864.1

29. 3-oxoacyl-[acyl-carrier-protein] reductase (n-C18:0), EC 1.1.1.100
   3-Oxooctadecanoyl-[acyl-carrier protein] + H+ + NADPH ⇌ (R)-3-Hydroxyoctadecanoyl-[acyl-carrier protein] + NADP+  (cytosol)
   Genes: WP_067054699.1 or WP_067059309.1

30. 3-hydroxyacyl-[acyl-carrier-protein] dehydratase (n-C18:0), EC 4.2.1.61
   (R)-3-Hydroxyoctadecanoyl-[acyl-carrier protein] → H2O + Trans-octadec-2-enoyl-[acyl-carrier protein]  (cytosol)
   Genes: WP_067058843.1

31. Enoyl-[acyl-carrier-protein] reductase (NADH) (n-C18:0), EC 1.3.1.9
   H+ + NADH + Trans-octadec-2-enoyl-[acyl-carrier protein] → NAD+ + Octadecanoyl-ACP (n-C18:0ACP)  (cytosol)
   Genes: WP_067056464.1

32. Enoyl-[acyl-carrier-protein] reductase (NADPH) (n-C18:0), EC 1.3.1.10
   H+ + NADPH + Trans-octadec-2-enoyl-[acyl-carrier protein] → NADP+ + Octadecanoyl-ACP (n-C18:0ACP)  (cytosol)
   Genes: WP_067056464.1

33. Acyl-[acyl-carrier-protein] synthetase (n-C14:0), EC 6.2.1.20
   Acyl carrier protein + ATP + Tetradecanoate (n-C14:0) → AMP + Myristoyl-ACP (n-C14:0ACP) + Diphosphate  (cytosol)
   Genes: WP_067055222.1

34. Acyl-[acyl-carrier-protein] synthetase  (n-C14:1), EC 6.2.1.20
   Acyl carrier protein + ATP + Tetradecenoate (n-C14:1) → AMP + Diphosphate + Cis-tetradec-7-enoyl-[acyl-carrier protein] (n-C14:1)  (cytosol)
   Genes: WP_067055222.1

35. 3-oxoacyl-[acyl-carrier-protein] synthase (n-C16:1), EC 2.3.1.41
   H+ + Malonyl-[acyl-carrier protein] + Cis-tetradec-7-enoyl-[acyl-carrier protein] (n-C14:1) → 3-oxo-cis-palm-9-eoyl-[acyl-carrier protein] + Acyl carrier protein + CO2  (cytosol)
   Genes: WP_067058408.1 or WP_067058864.1

36. 3-oxoacyl-[acyl-carrier-protein] reductase (n-C16:1), EC 1.1.1.100
   3-oxo-cis-palm-9-eoyl-[acyl-carrier protein] + H+ + NADPH → (R)-3-hydroxy-cis-palm-9-eoyl-[acyl-carrier protein] + NADP+  (cytosol)
   Genes: WP_067054699.1 or WP_067059309.1

37. 3-hydroxyacyl-[acyl-carrier-protein] dehydratase (n-C16:1), EC 4.2.1.61
   (R)-3-hydroxy-cis-palm-9-eoyl-[acyl-carrier protein] → H2O + Trans-3-cis-9-palmitoleoyl-[acyl-carrier protein]  (cytosol)
   Genes: WP_067058843.1

38. Enoyl-[acyl-carrier-protein] reductase (NADH) (n-C16:1), EC 1.3.1.9
   H+ + NADH + Trans-3-cis-9-palmitoleoyl-[acyl-carrier protein] → Cis-hexadec-9-enoyl-[acyl-carrier protein] (n-C16:1) + NAD+  (cytosol)
   Genes: WP_067056464.1

39. 3-oxoacyl-[acyl-carrier-protein] synthase (n-C18:1), EC 2.3.1.179
   H+ + Cis-hexadec-9-enoyl-[acyl-carrier protein] (n-C16:1) + Malonyl-[acyl-carrier protein] → 3-oxo-cis-vacc-11-enoyl-[acyl-carrier protein] + Acyl carrier protein + CO2  (cytosol)
   Genes: WP_067058408.1 or WP_067058864.1

40. 3-oxoacyl-[acyl-carrier-protein] reductase (n-C18:1), EC 1.1.1.100
   3-oxo-cis-vacc-11-enoyl-[acyl-carrier protein] + H+ + NADPH → (R)-3-hydroxy-cis-vacc-11-enoyl-[acyl-carrier protein] + NADP+  (cytosol)
   Genes: WP_067054699.1 or WP_067059309.1

41. 3-hydroxyacyl-[acyl-carrier-protein] dehydratase (n-C18:1), EC 4.2.1.61
   (R)-3-hydroxy-cis-vacc-11-enoyl-[acyl-carrier protein] → H2O + Trans-3-cis-11-vacceoyl-[acyl-carrier protein]  (cytosol)
   Genes: WP_067058843.1

42. Enoyl-[acyl-carrier-protein] reductase (NADH) (n-C18:1), EC 1.3.1.9
   H+ + NADH + Trans-3-cis-11-vacceoyl-[acyl-carrier protein] → NAD+ + Cis-octadec-11-enoyl-[acyl-carrier protein] (n-C18:1)  (cytosol)
   Genes: WP_067056464.1

43. Enoyl-[acyl-carrier-protein] reductase (NADPH) (n-C18:1), EC 1.3.1.10
   H+ + NADPH + Trans-3-cis-11-vacceoyl-[acyl-carrier protein] → NADP+ + Cis-octadec-11-enoyl-[acyl-carrier protein] (n-C18:1)  (cytosol)
   Genes: WP_067056464.1

44. Acyl-[acyl-carrier-protein] synthetase  (n-C16:0), EC 6.2.1.20
   Acyl carrier protein + ATP + Hexadecanoate (n-C16:0) → AMP + Palmitoyl-ACP (n-C16:0ACP) + Diphosphate  (cytosol)
   Genes: WP_067055222.1

45. Acyl-[acyl-carrier-protein] synthetase  (n-C16:1)
   Acyl carrier protein + ATP + Hexadecenoate (n-C16:1) → AMP + Cis-hexadec-9-enoyl-[acyl-carrier protein] (n-C16:1) + Diphosphate  (cytosol)
   Genes: WP_067055222.1

46. Acyl-[acyl-carrier-protein] synthetase  (n-C18:1)
   Acyl carrier protein + ATP + Octadecenoate (n-C18:1) → AMP + Cis-octadec-11-enoyl-[acyl-carrier protein] (n-C18:1) + Diphosphate  (cytosol)
   Genes: WP_067055222.1

47. Acyl-[acyl-carrier-protein] synthetase  (n-C18:0), EC 6.2.1.20
   Acyl carrier protein + ATP + Octadecanoate (n-C18:0) → AMP + Octadecanoyl-ACP (n-C18:0ACP) + Diphosphate  (cytosol)
   Genes: WP_067055222.1

48. Acyl-[acyl-carrier-protein] synthetase  (n-C12:0), EC 6.2.1.
   Acyl carrier protein + ATP + Dodecanoate (n-C12:0) → AMP + Dodecanoyl-ACP (n-C12:0ACP) + Diphosphate  (cytosol)
   Genes: WP_067055222.1

49. Acyl-[acyl-carrier-protein] synthetase  (n-C10:0), EC 6.2.1.20
   Acyl carrier protein + ATP + Decanoate (n-C10:0) → AMP + Decanoyl-ACP (n-C10:0ACP) + Diphosphate  (cytosol)
   Genes: WP_067055222.1

50. Acyl-[acyl-carrier-protein] synthetase  (n-C8:0), EC 6.2.1.
   Acyl carrier protein + ATP + Octanoate (n-C8:0) → AMP + Octanoyl-ACP (n-C8:0ACP) + Diphosphate  (cytosol)
   Genes: WP_067055222.1

51. Enoyl-[acyl-carrier-protein] reductase (NADPH) (n-C16:1), EC 1.3.1.10
   H+ + NADPH + Trans-3-cis-9-palmitoleoyl-[acyl-carrier protein] → Cis-hexadec-9-enoyl-[acyl-carrier protein] (n-C16:1) + NADP+  (cytosol)
   Genes: WP_067056464.1

52. Enoyl-[acyl-carrier-protein] reductase (NADPH) (n-C16:0), EC 1.3.1.10
   H+ + NADPH + Trans-Hexadec-2-enoyl-[acyl-carrier protein] → NADP+ + Palmitoyl-ACP (n-C16:0ACP)  (cytosol)
   Genes: WP_067056464.1

53. Enoyl-[acyl-carrier-protein] reductase (NADPH) (n-C14:0), EC 2.3.1.86
   H+ + NADPH + Trans-Tetradec-2-enoyl-[acyl-carrier protein] → Myristoyl-ACP (n-C14:0ACP) + NADP+  (cytosol)
   Genes: WP_067056464.1

54. Enoyl-[acyl-carrier-protein] reductase (NADPH) (n-C12:0), EC 2.3.1.86
   H+ + NADPH + Trans-Dodec-2-enoyl-[acyl-carrier protein] → Dodecanoyl-ACP (n-C12:0ACP) + NADP+  (cytosol)
   Genes: WP_067056464.1

55. Enoyl-[acyl-carrier-protein] reductase (NADPH) (n-C10:0), EC 2.3.1.86
   H+ + NADPH + Trans-Dec-2-enoyl-[acyl-carrier protein] → Decanoyl-ACP (n-C10:0ACP) + NADP+  (cytosol)
   Genes: WP_067056464.1

56. Trans-2-decenoyl-ACP isomerase
   Trans-Dec-2-enoyl-[acyl-carrier protein] ⇌ Cis-dec-3-enoyl-[acyl-carrier protein] (n-C10:1)  (cytosol)

57. 3-oxoacyl-[acyl-carrier-protein] synthase (n-C12:1), EC 2.3.1.41
   Cis-dec-3-enoyl-[acyl-carrier protein] (n-C10:1) + H+ + Malonyl-[acyl-carrier protein] → 3-oxo-cis-dodec-5-enoyl-[acyl-carrier protein] + Acyl carrier protein + CO2  (cytosol)
   Genes: WP_067058408.1 or WP_067058864.1

58. 3-oxoacyl-[acyl-carrier-protein] reductase (n-C12:1), EC 1.1.1.100
   3-oxo-cis-dodec-5-enoyl-[acyl-carrier protein] + H+ + NADPH → (R)-3-hydroxy-cis-dodec-5-enoyl-[acyl-carrier protein] + NADP+  (cytosol)
   Genes: WP_067054699.1 or WP_067059309.1

59. 3-hydroxyacyl-[acyl-carrier-protein] dehydratase (n-C12:1), EC 4.2.1.61
   (R)-3-hydroxy-cis-dodec-5-enoyl-[acyl-carrier protein] → H2O + Trans-3-cis-5-dodecenoyl-[acyl-carrier protein]  (cytosol)
   Genes: WP_067058843.1

60. Enoyl-[acyl-carrier-protein] reductase (NADH) (n-C12:1), EC 1.3.1.9
   H+ + NADH + Trans-3-cis-5-dodecenoyl-[acyl-carrier protein] → Cis-dodec-5-enoyl-[acyl-carrier protein] (n-C12:1) + NAD+  (cytosol)
   Genes: WP_067056464.1

61. 3-oxoacyl-[acyl-carrier-protein] synthase (n-C14:1), EC 2.3.1.41
   Cis-dodec-5-enoyl-[acyl-carrier protein] (n-C12:1) + H+ + Malonyl-[acyl-carrier protein] → 3-oxo-cis-myristol-7-eoyl-[acyl-carrier protein] + Acyl carrier protein + CO2  (cytosol)
   Genes: WP_067058408.1 or WP_067058864.1

62. 3-oxoacyl-[acyl-carrier-protein] reductase (n-C14:1), EC 1.1.1.100
   3-oxo-cis-myristol-7-eoyl-[acyl-carrier protein] + H+ + NADPH → (R)-3-hydroxy-cis-myristol-7-eoyl-[acyl-carrier protein] + NADP+  (cytosol)
   Genes: WP_067054699.1 or WP_067059309.1

63. 3-hydroxyacyl-[acyl-carrier-protein] dehydratase (n-C14:1), EC 4.2.1.61
   (R)-3-hydroxy-cis-myristol-7-eoyl-[acyl-carrier protein] → H2O + Trans-3-cis-7-myristoleoyl-[acyl-carrier protein]  (cytosol)
   Genes: WP_067058843.1

64. Enoyl-[acyl-carrier-protein] reductase (NADH) (n-C14:1), EC 1.3.1.9
   H+ + NADH + Trans-3-cis-7-myristoleoyl-[acyl-carrier protein] → NAD+ + Cis-tetradec-7-enoyl-[acyl-carrier protein] (n-C14:1)  (cytosol)
   Genes: WP_067056464.1

65. Enoyl-[acyl-carrier-protein] reductase (NADPH) (n-C14:1), EC 1.3.1.10
   H+ + NADPH + Trans-3-cis-7-myristoleoyl-[acyl-carrier protein] → NADP+ + Cis-tetradec-7-enoyl-[acyl-carrier protein] (n-C14:1)  (cytosol)
   Genes: WP_067056464.1

66. Enoyl-[acyl-carrier-protein] reductase (NADPH) (n-C12:1), EC 1.3.1.10
   H+ + NADPH + Trans-3-cis-5-dodecenoyl-[acyl-carrier protein] → Cis-dodec-5-enoyl-[acyl-carrier protein] (n-C12:1) + NADP+  (cytosol)
   Genes: WP_067056464.1

67. Enoyl-[acyl-carrier-protein] reductase (NADPH) (n-C8:0), EC 2.3.1.86
   H+ + NADPH + Trans-Oct-2-enoyl-[acyl-carrier protein] → NADP+ + Octanoyl-ACP (n-C8:0ACP)  (cytosol)
   Genes: WP_067056464.1

68. Enoyl-[acyl-carrier-protein] reductase (NADPH) (n-C6:0), EC 2.3.1.86
   H+ + NADPH + Trans-Hex-2-enoyl-[acyl-carrier protein] → Hexanoyl-ACP (n-C6:0ACP) + NADP+  (cytosol)
   Genes: WP_067056464.1

69. Enoyl-[acyl-carrier-protein] reductase (NADPH) (n-C4:0), EC 2.3.1.86
   But-2-enoyl-[acyl-carrier protein] + H+ + NADPH → Butyryl-ACP (n-C4:0ACP) + NADP+  (cytosol)
   Genes: WP_067056464.1

70. D-alanine-D-alanine ligase (reversible), EC 6.3.2.4
   2 D-Alanine + ATP ⇌ ADP + D-Alanyl-D-alanine + H+ + Phosphate  (cytosol)
   Genes: WP_067057162.1

71. UDP-N-acetylmuramoyl-L-alanyl-D-glutamyl-meso-2,6-diaminopimeloyl-D-alanyl-D-alanine synthetase, EC 6.3.2.10
   D-Alanyl-D-alanine + ATP + UDP-N-acetylmuramoyl-L-alanyl-D-gamma-glutamyl-meso-2,6-diaminopimelate → ADP + H+ + Phosphate + UDP-N-acetylmuramoyl-L-alanyl-D-glutamyl-meso-2,6-diaminopimeloyl-D-alanyl-D-alanine  (cytosol)
   Genes: WP_067058919.1

72. Phospho-N-acetylmuramoyl-pentapeptide-transferase (meso-2,6-diaminopimelate), EC 2.7.8.13
   Undecaprenyl phosphate + UDP-N-acetylmuramoyl-L-alanyl-D-glutamyl-meso-2,6-diaminopimeloyl-D-alanyl-D-alanine → Undecaprenyl-diphospho-N-acetylmuramoyl-L-alanyl-D-glutamyl-meso-2,6-diaminopimeloyl-D-alanyl-D-alanine + UMP  (cytosol)
   Genes: WP_067058917.1

73. UDP-N-acetylglucosamine-N-acetylmuramyl-(pentapeptide)pyrophosphoryl-undecaprenol N-acetylglucosamine transferase, EC 2.4.1.227
   UDP-N-acetyl-D-glucosamine + Undecaprenyl-diphospho-N-acetylmuramoyl-L-alanyl-D-glutamyl-meso-2,6-diaminopimeloyl-D-alanyl-D-alanine → H+ + Undecaprenyl-diphospho-N-acetylmuramoyl-(N-acetylglucosamine)-L-ala-D-glu-meso-2,6-diaminopimeloyl-D-ala-D-ala + UDP  (cytosol)
   Genes: WP_067057164.1

74. Ethanolamine ammonia-lyase, EC 4.3.1.7
   Ethanolamine → Acetaldehyde + Ammonium  (cytosol)

75. Fatty-acid-CoA ligase (decanoate transport via vectoral Co-A coupling)
   ATP [cytosol] + CoA [cytosol] + Decanoate (n-C10:0) [periplasm] + H+ [periplasm] → AMP [cytosol] + Decanoyl-CoA (n-C10:0CoA) [cytosol] + H+ [cytosol] + Diphosphate [cytosol]
   Genes: WP_067057446.1

76. Fatty-acid-CoA thioesterase (decanoate), EC 3.1.2.2
   Decanoyl-CoA (n-C10:0CoA) + H2O → CoA + Decanoate (n-C10:0) + H+  (cytosol)
   Genes: WP_079352040.1

77. Fatty-acid-CoA ligase (dodecanoate transport via vectoral Co-A coupling)
   ATP [cytosol] + CoA [cytosol] + Dodecanoate (n-C12:0) [periplasm] + H+ [periplasm] → AMP [cytosol] + Dodecanoyl-CoA (n-C12:0CoA) [cytosol] + H+ [cytosol] + Diphosphate [cytosol]
   Genes: WP_067057446.1

78. Fatty-acid-CoA thioesterase (dodecanoate), EC 3.1.2.2
   Dodecanoyl-CoA (n-C12:0CoA) + H2O → CoA + Dodecanoate (n-C12:0) + H+  (cytosol)
   Genes: WP_079352040.1

79. Fatty-acid-CoA ligase (tetradecanoate transport via vectoral Co-A coupling)
   ATP [cytosol] + CoA [cytosol] + H+ [periplasm] + Tetradecanoate (n-C14:0) [periplasm] → AMP [cytosol] + H+ [cytosol] + Diphosphate [cytosol] + Tetradecanoyl-CoA (n-C14:0CoA) [cytosol]
   Genes: WP_067057446.1

80. Fatty-acid-CoA thioesterase (tetradecanoate), EC 3.1.2.2
   H2O + Tetradecanoyl-CoA (n-C14:0CoA) → CoA + H+ + Tetradecanoate (n-C14:0)  (cytosol)
   Genes: WP_067056244.1 or WP_079352040.1

81. Fatty-acid-CoA ligase (tetradecenoate transport via vectoral Co-A coupling)
   ATP [cytosol] + CoA [cytosol] + H+ [periplasm] + Tetradecenoate (n-C14:1) [periplasm] → AMP [cytosol] + H+ [cytosol] + Diphosphate [cytosol] + Tetradecenoyl-CoA (n-C14:1CoA) [cytosol]
   Genes: WP_067057446.1

82. Fatty-acid-CoA thioesterase (tetradecenoate)
   H2O + Tetradecenoyl-CoA (n-C14:1CoA) → CoA + H+ + Tetradecenoate (n-C14:1)  (cytosol)
   Genes: WP_079352040.1

83. Fatty-acid-CoA ligase (hexadecanoate transport via vectoral Co-A coupling)
   ATP [cytosol] + CoA [cytosol] + H+ [periplasm] + Hexadecanoate (n-C16:0) [periplasm] → AMP [cytosol] + H+ [cytosol] + Palmitoyl-CoA (n-C16:0CoA) [cytosol] + Diphosphate [cytosol]
   Genes: WP_067057446.1

84. Fatty-acid-CoA thioesterase (hexadecanoate), EC 3.1.2.22
   H2O + Palmitoyl-CoA (n-C16:0CoA) → CoA + H+ + Hexadecanoate (n-C16:0)  (cytosol)
   Genes: WP_067056244.1 or WP_079352040.1

85. Fatty-acid-CoA ligase (hexadecenoate transport via vectoral Co-A coupling)
   ATP [cytosol] + CoA [cytosol] + H+ [periplasm] + Hexadecenoate (n-C16:1) [periplasm] → AMP [cytosol] + H+ [cytosol] + Hexadecenoyl-CoA (n-C16:1CoA) [cytosol] + Diphosphate [cytosol]
   Genes: WP_067057446.1

86. Fatty-acid-CoA thioesterase (hexadecenoate)
   H2O + Hexadecenoyl-CoA (n-C16:1CoA) → CoA + H+ + Hexadecenoate (n-C16:1)  (cytosol)
   Genes: WP_067056244.1 or WP_079352040.1

87. Fatty-acid-CoA ligase (octadecanoate transport via vectoral Co-A coupling)
   ATP [cytosol] + CoA [cytosol] + H+ [periplasm] + Octadecanoate (n-C18:0) [periplasm] → AMP [cytosol] + H+ [cytosol] + Diphosphate [cytosol] + Stearoyl-CoA (n-C18:0CoA) [cytosol]
   Genes: WP_067057446.1

88. Fatty-acid-CoA thioesterase (octadecanoate), EC 3.1.2.2
   H2O + Stearoyl-CoA (n-C18:0CoA) → CoA + H+ + Octadecanoate (n-C18:0)  (cytosol)
   Genes: WP_079352040.1

89. Fatty-acid-CoA ligase (octadecenoate transport via vectoral Co-A coupling)
   ATP [cytosol] + CoA [cytosol] + H+ [periplasm] + Octadecenoate (n-C18:1) [periplasm] → AMP [cytosol] + H+ [cytosol] + Octadecenoyl-CoA (n-C18:1CoA) [cytosol] + Diphosphate [cytosol]
   Genes: WP_067057446.1

90. Fatty-acid-CoA thioesterase (octadecenoate)
   H2O + Octadecenoyl-CoA (n-C18:1CoA) → CoA + H+ + Octadecenoate (n-C18:1)  (cytosol)
   Genes: WP_079352040.1

91. Fatty-acid-CoA ligase (hexanoate transport via vectoral Co-A coupling)
   ATP [cytosol] + CoA [cytosol] + H+ [periplasm] + Hexanoate (n-C6:0) [periplasm] → AMP [cytosol] + H+ [cytosol] + Hexanoyl-CoA (n-C6:0CoA) [cytosol] + Diphosphate [cytosol]
   Genes: WP_067057446.1

92. Fatty-acid-CoA thioesterase (hexanoate)
   H2O + Hexanoyl-CoA (n-C6:0CoA) → CoA + H+ + Hexanoate (n-C6:0)  (cytosol)
   Genes: WP_079352040.1

93. Fatty-acid-CoA ligase (octanoate transport via vectoral Co-A coupling)
   ATP [cytosol] + CoA [cytosol] + H+ [periplasm] + Octanoate (n-C8:0) [periplasm] → AMP [cytosol] + H+ [cytosol] + Octanoyl-CoA (n-C8:0CoA) [cytosol] + Diphosphate [cytosol]
   Genes: WP_067057446.1

94. Fatty-acid-CoA thioesterase (octanoate)
   H2O + Octanoyl-CoA (n-C8:0CoA) → CoA + H+ + Octanoate (n-C8:0)  (cytosol)
   Genes: WP_079352040.1

95. Glucosamine-1-phosphate N-acetyltransferase, EC 2.3.1.157
   Acetyl-CoA + D-Glucosamine 1-phosphate → N-Acetyl-D-glucosamine 1-phosphate + CoA + H+  (cytosol)
   Genes: WP_067056716.1

96. UDP-N-acetylglucosamine diphosphorylase, EC 2.7.7.23
   N-Acetyl-D-glucosamine 1-phosphate + H+ + UTP → Diphosphate + UDP-N-acetyl-D-glucosamine  (cytosol)
   Genes: WP_067056716.1

97. UDP-N-acetylglucosamine 1-carboxyvinyltransferase, EC 2.5.1.7
   Phosphoenolpyruvate + UDP-N-acetyl-D-glucosamine → Phosphate + UDP-N-acetyl-3-O-(1-carboxyvinyl)-D-glucosamine  (cytosol)
   Genes: WP_067058416.1

98. UDP-N-acetylenolpyruvoylglucosamine reductase, EC 1.3.1.98
   H+ + NADPH + UDP-N-acetyl-3-O-(1-carboxyvinyl)-D-glucosamine → NADP+ + UDP-N-acetylmuramate  (cytosol)
   Genes: WP_067058747.1

99. UDP-N-acetylmuramoyl-L-alanine synthetase, EC 6.3.2.8
   L-Alanine + ATP + UDP-N-acetylmuramate → ADP + H+ + Phosphate + UDP-N-acetylmuramoyl-L-alanine  (cytosol)
   Genes: WP_079351958.1

100. UDP-N-acetylmuramoyl-L-alanyl-D-glutamate synthetase, EC 6.3.2.9
   ATP + D-Glutamate + UDP-N-acetylmuramoyl-L-alanine → ADP + H+ + Phosphate + UDP-N-acetylmuramoyl-L-alanyl-D-glutamate  (cytosol)
   Genes: WP_067057433.1

101. UDP-N-acetylmuramoyl-L-alanyl-D-glutamyl-meso-2,6-diaminopimelate synthetase, EC 6.3.2.13
   Meso-2,6-Diaminoheptanedioate + ATP + UDP-N-acetylmuramoyl-L-alanyl-D-glutamate → ADP + H+ + Phosphate + UDP-N-acetylmuramoyl-L-alanyl-D-gamma-glutamyl-meso-2,6-diaminopimelate  (cytosol)
   Genes: WP_079352101.1

102. UTP-glucose-1-phosphate uridylyltransferase (irreversible), EC 2.7.7.9
   D-Glucose 1-phosphate + H+ + UTP → Diphosphate + UDPglucose  (cytosol)
   Genes: WP_067058402.1

103. UDPglucose 6-dehydrogenase, EC 1.1.1.22
   H2O + 2 NAD+ + UDPglucose → 3 H+ + 2 NADH + UDP-D-glucuronate  (cytosol)
   Genes: WP_067058404.1 or WP_067058784.1

104. Glutamine-fructose-6-phosphate transaminase, EC 2.6.1.16
   D-Fructose 6-phosphate + L-Glutamine → D-Glucosamine 6-phosphate + L-Glutamate  (cytosol)
   Genes: WP_067056712.1

105. Phosphoglucosamine mutase, EC 5.4.2.10
   D-Glucosamine 1-phosphate ⇌ D-Glucosamine 6-phosphate  (cytosol)
   Genes: WP_067055966.1

106. Glutamate racemase, EC 5.1.1.3
   D-Glutamate ⇌ L-Glutamate  (cytosol)
   Genes: WP_079352107.1

107. Myo-inositol 1-phosphatase, EC 3.1.3.25
   H2O + 1D-myo-Inositol 1-phosphate → Myo-Inositol + Phosphate  (cytosol)
   Genes: WP_067058590.1

108. Undecaprenyl-diphosphatase
   H2O + Undecaprenyl diphosphate → H+ + Phosphate + Undecaprenyl phosphate  (cytosol)
   Genes: WP_067059226.1

109. Undecaprenyl-diphosphatase (periplasm)
   H2O + Undecaprenyl diphosphate → H+ + Phosphate + Undecaprenyl phosphate  (extracellular space)
   Genes: WP_067059226.1

110. GDP-mannose phyrophosphatase, EC 3.6.1.21
   GDP-D-mannose + H2O → GMP + 2 H+ + D-Mannose 1-phosphate  (cytosol)

111. Mannose-1-phosphate guanylyltransferase (GDP), EC 2.7.7.22
   GDP + H+ + D-Mannose 1-phosphate → GDP-D-mannose + Phosphate  (cytosol)
   Genes: WP_067056525.1 or WP_067058388.1

Genes: WP_067058843.1, WP_067054699.1, WP_067059309.1, WP_067058408.1, WP_067058864.1, WP_067055222.1, WP_067057162.1, WP_067056464.1, WP_079352040.1, WP_067056244.1, WP_067057446.1, WP_067056716.1, WP_067058402.1, WP_067056712.1, WP_079352107.1, WP_067056525.1, WP_067058388.1, WP_067058590.1, WP_067058917.1, WP_067055966.1, WP_079352101.1, WP_067058416.1, WP_067057164.1, WP_067057433.1, WP_079351958.1, WP_067058747.1, WP_067059226.1, WP_067058404.1, WP_067058784.1, WP_067058919.1